Nonribosomal peptide structures - Acetohalobium arabaticum
KEGG pathway aar01054
Organism: Acetohalobium arabaticum (Prokaryotes > Bacteria > Clostridia > Acetohalobium)
Genes are placed on KEGG's reference pathway by orthology. The organism may not use every step.
Class: Metabolism > Metabolism of terpenoids and polyketides

[Genes]
* Acear_0519: aspartate racemase [K01779; EC 5.1.1.13]
